Sec pathway in Infirmifilum uzonense 1807-2

Genome GCF_000993805.1 (Crenarchaeota); 3 of 9 orthologous groups present.

- SecY, Preprotein translocase subunit SecY (COG0201): MA03_RS00360 (WP_052883370.1, 480 aa)
- Srp, Signal recognition particle GTPase Srp/Ffh (COG0541): MA03_RS06825 (WP_052884537.1, 436 aa)
- FtsY, Signal recognition particle GTPase FtsY (COG0552): MA03_RS07890 (WP_052884722.1, 303 aa)
Not found in this genome: SecA (COG0653), SecB (COG1952), SecE (COG0690), SecG (COG1314), YidC (COG0706), Oxa1 (COG1422)
